Gut microbiome atlas model msp_0816c: Tryptophan metabolism
Organism: unclassified Lachnospiraceae (metagenomic species pangenome msp_0816c)
6 reactions.
The model file names no subsystems; reactions are grouped by the subsystem or pathway that their identifiers have in BiGG, VMH, KEGG or MetaCyc, so a group may be only a fragment of its pathway.

- L-Tryptophan + H+ → CO2 + Tryptamine in the cytosol. L-Tryptophan decarboxy-lyase (EC 4.1.1.28), no gene assigned.
- H2O + NAD + Indoleacetaldehyde → NADH + 2 H+ + Indoleacetate in the cytosol. Indole-3-acetaldehyde:NAD+ oxidoreductase (EC 1.2.1.3), no gene assigned.
- H+ + 5-Hydroxy-L-tryptophan → CO2 + Serotonin in the cytosol. 5-Hydroxy-L-tryptophan decarboxy-lyase (EC 4.1.1.28), no gene assigned.
- H2O + NAD + 5-Hydroxyindoleacetaldehyde → NADH + 2 H+ + 5-Hydroxyindoleacetate in the cytosol. 5-Hydroxyindoleacetaldehyde:NAD+ oxidoreductase (EC 1.2.1.3), no gene assigned.
- H+ + 5-Hydroxykynurenine → CO2 + 5-Hydroxykynurenamine in the cytosol. 5-Hydroxykynurenamine decarboxy-lyase (EC 4.1.1.28), no gene assigned.
- 4 O2 + 2 3-Hydroxyanthranilate → 2 H2O2 + 2 O2- + Cinnavalininate in the cytosol. Hydorogen-peroxide:hydrogen-peroxide oxidoreductase (EC 1.11.1.6), no gene assigned.